Nutrient uptake > nitrogen assimilation > ammonium assimilation > glutamine synthetase activities
Carpinus fangiana, MapMan bin assignment (PLAZA 5.0)

Identifier: 25.1.4.1
Parent bin: Nutrient uptake > nitrogen assimilation > ammonium assimilation
Child terms with annotated genes: Nutrient uptake > nitrogen assimilation > ammonium assimilation > glutamine synthetase activities > cytosolic glutamine synthetase (GLN1) (3); Nutrient uptake > nitrogen assimilation > ammonium assimilation > glutamine synthetase activities > plastidial glutamine synthetase (GLN2) (1)

Nutrient uptake > nitrogen assimilation > ammonium assimilation > glutamine synthetase activities > cytosolic glutamine synthetase (GLN1) (3):
- Cfa020631
- Cfa007793
- Cfa008734

Nutrient uptake > nitrogen assimilation > ammonium assimilation > glutamine synthetase activities > plastidial glutamine synthetase (GLN2) (1):
- Cfa015555
